A KEGG organism pathway
Organism: Tessaracoccus defluvii (Prokaryotes > Bacteria > Actinomycetota > Tessaracoccus)
Genes are placed on KEGG's reference pathway by orthology. The organism may not use every step.

Reactions:
* 6-Sulfo-beta-D-quinovose <=> 6-Deoxy-6-sulfo-D-fructose (R10765, EC 5.3.1.31). Catalysed by sulfoquinovose isomerase: H9L22_11685.
* (2R)-3-Sulfolactate <=> 3-Sulfopyruvate. (2R)-3-Sulfolactate + NAD+ <=> 3-Sulfopyruvate + NADH + H+ (R07136, EC 1.1.1.37). Catalysed by malate dehydrogenase: H9L22_08805.

Name of this pathway: Sulfoquinovose metabolism - Tessaracoccus defluvii
KEGG pathway tdf00566
